Reactions with no subsystem in Prochlorococcus marinus subsp pastoris str CCMP1986 MED4
Subsystem of EMBL GEMs Prochlorococcus marinus subsp pastoris str CCMP1986 MED4, a genome-scale metabolic model of Prochlorococcus marinus subsp pastoris str CCMP1986 MED4. It holds 10 reactions and 7 genes.

1. Oxygen Independent coproporphyrinogen-III oxidase
   2 S-Adenosyl-L-methionine + Coproporphyrinogen III + 2 NADPH + 2 Ferredoxin (oxidized form 4:2) → 2 CO2 + 2 5'-Deoxyadenosine + 2 H+ + 2 L-Methionine + 2 NADP+ + Protoporphyrinogen IX + 2 Ferredoxin (reduced form 4:2)  (cytosol)
   Genes: WP_011132939.1

2. Biomass reaction
   0.000215957 10-Formyltetrahydrofolate + 0.497466 L-Alanine + 0.000215957 S-Adenosyl-L-methionine + 0.286451 L-Arginine + 0.233442 L-Asparagine + 0.233442 L-Aspartate + 52.4155 ATP + 0.00504062 Calcium + 0.00504062 Chloride + 0.000557809 CoA + 9.68419e-05 Co2+ + 0.129292 CTP + 0.000686609 Cu2+ + 0.0886878 L-Cysteine + 0.0253397 DATP + 0.0261638 DCTP + 0.0261638 DGTP + 0.0253397 DTTP + 0.000215957 FAD + 0.00650293 Fe2+ + 0.00756142 Fe3+ + 0.254849 L-Glutamine + 0.254849 L-Glutamate + 0.59329 Glycine + 0.208303 GTP + 47.0666 H2O + 0.0917461 L-Histidine + 0.281354 L-Isoleucine + 0.189029 Potassium + 0.436303 L-Leucine + 0.332324 L-Lysine + 0.148832 L-Methionine + 0.00840103 Magnesium + 0.000215957 5,10-Methylenetetrahydrofolate + 0.000669178 Mn2+ + 9.68419e-05 Menaquinol 8 + 0.00177318 NAD+ + 0.000432883 NADP+ + 0.179414 L-Phenylalanine + 0.214074 L-Proline + 0.000215957 Pyridoxal 5'-phosphate + 0.000215957 Riboflavin + 0.208977 L-Serine + 0.004201 Sulfate + 0.000215957 5,6,7,8-Tetrahydrofolate + 0.000215957 Thiamine diphosphate + 0.245675 L-Threonine + 0.0550478 L-Tryptophan + 0.133541 L-Tyrosine + 0.0968419 Undecaprenyl-diphospho-N-acetylmuramoyl-(N-acetylglucosamine)-L-ala-D-glu-meso-2,6-diaminopimeloyl-D-ala-D-ala + 0.139553 UTP + 0.409798 L-Valine + 0.000330231 Zinc → 52.2462 ADP + 52.2462 H+ + 52.242 Phosphate + 0.749462 Diphosphate  (cytosol)

3. Glutaredoxin reductase, EC 1.8.4.2
   Glutaredoxin (oxidized) + 2 Reduced glutathione → Glutaredoxin (reduced) + Oxidized glutathione  (cytosol)
   Genes: WP_011131818.1 or WP_011132744.1

4. IMP cyclohydrolase, EC 3.5.4.10
   5-Formamido-1-(5-phospho-D-ribosyl)imidazole-4-carboxamide → H2O + IMP  (cytosol)
   Genes: WP_011131903.1

5. Acetohydroxy acid isomeroreductase, EC 1.1.1.86
   (S)-2-Acetolactate + H+ + NADPH → (R)-2,3-Dihydroxy-3-methylbutanoate + NADP+  (cytosol)
   Genes: WP_011132949.1

6. Nicotinate phosphoribosyltransferase
   Nicotinate D-ribonucleotide + Diphosphate ⇌ H+ + Nicotinate + 5-Phospho-alpha-D-ribose 1-diphosphate  (cytosol)

7. Phosphoglycerate kinase
   3-Phospho-D-glyceroyl phosphate + ADP ⇌ 3-Phospho-D-glycerate + ATP  (cytosol)

8. Cysteine lyase (nadph)
   L-Cysteine + H+ + NADPH → L-Alanine + Hydrogen sulfide + NADP+  (cytosol)
   Genes: WP_011132051.1

9. Cystathionine g lyase
   H2O + L Cystathionine → 2-Oxobutanoate + L-Cysteine + Ammonium  (cytosol)
   Genes: WP_011132045.1

10. O succinylhomoserine lyase  L cysteine
   L-Cysteine + O-Succinyl-L-homoserine → H+ + Succinate + L Cystathionine  (cytosol)